Organism: Mycobacterium vicinigordonae. Proteins placed by automatic annotation (unreviewed entries).

Member: assimilatory sulfite reductase (ferredoxin) (EC 1.8.7.1). Genes: nirB (H0P51_02920, A0A7D6E5P1)
  hydrogen sulfide + 6 oxidized [2Fe-2S]-[ferredoxin] + 3 H2O = sulfite + 6 reduced [2Fe-2S]-[ferredoxin] + 7 H(+) [RHEA:23132]

Pathway: nitrate reduction (assimilation) (nitrogen metabolism) in Mycobacterium vicinigordonae.
